Organism: Microcella alkalica. Proteins placed by automatic annotation (unreviewed entries).

Sub-pathway: protein N(6)-(lipoyl)lysine from octanoyl-[acyl-carrier-protein]
Step 1 of 2: lipoyl(octanoyl) transferase (EC 2.3.1.181). Genes: lipB (FHX53_000553, A0A839E2T6)
  octanoyl-[ACP] + L-lysyl-[protein] = N(6)-octanoyl-L-lysyl-[protein] + holo-[ACP] + H(+) [RHEA:17665]
Step 2 of 2: lipoyl synthase (EC 2.8.1.8). Genes: lipA (FHX53_000552, A0A839EB99)
  [[Fe-S] cluster scaffold protein carrying a second [4Fe-4S](2+) cluster] + N(6)-octanoyl-L-lysyl-[protein] + 2 oxidized [2Fe-2S]-[ferredoxin] + 2 S-adenosyl-L-methionine + 4 H(+) = [[Fe-S] cluster scaffold protein] + N(6)-[(R)-dihydrolipoyl]-L-lysyl-[protein] + 4 Fe(3+) + 2 hydrogen sulfide + 2 5'-deoxyadenosine + 2 L-methionine + 2 reduced [2Fe-2S]-[ferredoxin] [RHEA:16585]

Pathway: protein lipoylation via endogenous pathway (protein modification) in Microcella alkalica.
